Tetrahydrofolate interconversion in Ascaris lumbricoides

Class: One-carbon metabolism. Proteins placed by automatic annotation (unreviewed entries).

Member: glycine hydroxymethyltransferase (EC 2.1.2.1). Genes: A0A0M3ITJ7
  (6R)-5,10-methylene-5,6,7,8-tetrahydrofolate + glycine + H2O = (6S)-5,6,7,8-tetrahydrofolate + L-serine [RHEA:15481]
Member: methenyltetrahydrofolate cyclohydrolase (EC 3.5.4.9); formate--tetrahydrofolate ligase (EC 6.3.4.3). Genes: A0A0M3HVB4
  (6R)-5,10-methenyltetrahydrofolate + H2O = (6R)-10-formyltetrahydrofolate + H(+) [RHEA:23700]
  (6S)-5,6,7,8-tetrahydrofolate + formate + ATP = (6R)-10-formyltetrahydrofolate + ADP + phosphate [RHEA:20221]
Other members. Genes: A0A0M3HK87, A0A0M3HKP5, A0A0M3I527
